Organism: Phlebiopsis gigantea 11061_1 CR5-6. Proteins placed by automatic annotation (unreviewed entries).

Sub-pathway: AMP from IMP
Step 1 of 2: adenylosuccinate synthase (EC 6.3.4.4). Genes: PHLGIDRAFT_127422 (A0A0C3RZL0)
  IMP + L-aspartate + GTP = N(6)-(1,2-dicarboxyethyl)-AMP + GDP + phosphate + 2 H(+) [RHEA:15753]
Step 2 of 2: adenylosuccinate lyase (EC 4.3.2.2). Genes: PHLGIDRAFT_106834 (A0A0C3S748)
  N(6)-(1,2-dicarboxyethyl)-AMP = fumarate + AMP [RHEA:16853]
  (2S)-2-[5-amino-1-(5-phospho-beta-D-ribosyl)imidazole-4-carboxamido]succinate = 5-amino-1-(5-phospho-beta-D-ribosyl)imidazole-4-carboxamide + fumarate [RHEA:23920]

Pathway: AMP biosynthesis via de novo pathway (purine metabolism) in Phlebiopsis gigantea 11061_1 CR5-6.
